Pathway: Pentose and glucuronate interconversions - Rhodococcus indonesiensis
KEGG pathway rio00040
Organism: Rhodococcus indonesiensis (Prokaryotes > Bacteria > Actinomycetota > Rhodococcus)
Derived from the reference map by orthology, which does not show that the pathway is active here.
Only part of this genome's gene assignments is listed here.
Class: Metabolism > Carbohydrate metabolism

Reactions
D-Xylulose <=> D-Xylulose 5-phosphate. ATP + D-Xylulose <=> ADP + D-Xylulose 5-phosphate (R01639, EC 2.7.1.17). Catalysed by xylulokinase: xylB (ACM26Y_07380).
